EMBL GEMs Thermodesulfobacterium hydrogeniphilum DSM 14290: Transport, Inner Membrane
Organism: Thermodesulfobacterium hydrogeniphilum DSM 14290
67 reactions and 11 genes.
The model file names no subsystems; reactions are grouped by the subsystem or pathway that their identifiers have in BiGG, VMH, KEGG or MetaCyc, so a group may be only a fragment of its pathway.

1. 1,2 diacylglycerol transport via flipping (periplasm to cytoplasm, n-C14:0)
   1,2-Diacyl-sn-glycerol (ditetradecanoyl, n-C14:0) [periplasm] → 1,2-Diacyl-sn-glycerol (ditetradecanoyl, n-C14:0) [cytosol]

2. 1,2 diacylglycerol transport via flipping (periplasm to cytoplasm, n-C16:0)
   1,2-Diacyl-sn-glycerol (dihexadecanoyl, n-C16:0) [periplasm] → 1,2-Diacyl-sn-glycerol (dihexadecanoyl, n-C16:0) [cytosol]

3. 1,2 diacylglycerol transport via flipping (periplasm to cytoplasm, n-C16:1)
   1,2-Diacyl-sn-glycerol (dihexadec-9-enoyl, n-C16:1) [periplasm] → 1,2-Diacyl-sn-glycerol (dihexadec-9-enoyl, n-C16:1) [cytosol]

4. 1,2 diacylglycerol transport via flipping (periplasm to cytoplasm, n-C18:0)
   1,2-Diacyl-sn-glycerol (dioctadecanoyl, n-C18:0) [periplasm] → 1,2-Diacyl-sn-glycerol (dioctadecanoyl, n-C18:0) [cytosol]

5. 1,2 diacylglycerol transport via flipping (periplasm to cytoplasm, n-C18:1)
   1,2-Diacyl-sn-glycerol (dioctadec-11-enoyl, n-C18:1) [periplasm] → 1,2-Diacyl-sn-glycerol (dioctadec-11-enoyl, n-C18:1) [cytosol]

6. 2-Acyl-sn-glycero-3-phosphatidate (n-C16:1) transporter via facilitated diffusion (periplasm)
   2-hexadec-9-enoyl-sn-glycerol 3-phosphate [periplasm] → 2-hexadec-9-enoyl-sn-glycerol 3-phosphate [cytosol]

7. 2-Acyl-sn-glycero-3-phosphatidate (n-C18:1) transporter via facilitated diffusion (periplasm)
   2-octadec-11-enoyl-sn-glycerol 3-phosphate [periplasm] → 2-octadec-11-enoyl-sn-glycerol 3-phosphate [cytosol]

8. 2-Acyl-sn-glycero-3-phosphoethanolamine (n-C14:1) transporter via facilitated diffusion (periplasm)
   2-Acyl-sn-glycero-3-phosphoethanolamine (n-C14:1) [periplasm] → 2-Acyl-sn-glycero-3-phosphoethanolamine (n-C14:1) [cytosol]

9. Na+/Acetate symport (periplasm)
   Acetate [periplasm] + Sodium [periplasm] ⇌ Acetate [cytosol] + Sodium [cytosol]

10. D-alanyl-D-alanine (DalaDala) transport via ABC system (periplasm)
   ATP [cytosol] + H2O [cytosol] + D-Alanyl-D-alanine [periplasm] → ADP [cytosol] + D-Alanyl-D-alanine [cytosol] + H+ [cytosol] + Phosphate [cytosol]
   Genes: WP_038055066.1 and WP_038055644.1 and WP_038057568.1 and WP_038057570.1 and WP_051920369.1

11. L-aspartate transport in via proton symport (periplasm)
   L-Aspartate [periplasm] + H+ [periplasm] → L-Aspartate [cytosol] + H+ [cytosol]
   Genes: WP_051920515.1

12. L-Cysteinylglycine (Cys-Gly) transport via ABC system (periplasm)
   ATP [cytosol] + H2O [cytosol] + Cys-Gly [periplasm] → ADP [cytosol] + Cys-Gly [cytosol] + H+ [cytosol] + Phosphate [cytosol]
   Genes: WP_038055066.1 and WP_038055644.1 and WP_038057568.1 and WP_038057570.1 and WP_051920369.1

13. CO2 transporter via diffusion (periplasm)
   CO2 [periplasm] ⇌ CO2 [cytosol]
   Genes: none (spontaneous)

14. D-alanine transport in via proton symport (periplasm)
   D-Alanine [periplasm] + H+ [periplasm] → D-Alanine [cytosol] + H+ [cytosol]

15. D-lactate transport via proton symport (periplasm)
   H+ [periplasm] + D-Lactate [periplasm] ⇌ H+ [cytosol] + D-Lactate [cytosol]
   Genes: WP_038057191.1

16. Ethanol reversible transport via diffusion (periplasm)
   Ethanol [periplasm] ⇌ Ethanol [cytosol]
   Genes: none (spontaneous)

17. Fatty-acid--CoA ligase (butanoate transport via vectoral Co-A coupling)
   ATP [cytosol] + CoA [cytosol] + Butyrate (n-C4:0) [periplasm] + H+ [periplasm] → AMP [cytosol] + Butanoyl-CoA [cytosol] + H+ [cytosol] + Diphosphate [cytosol]

18. Fatty-acid--CoA ligase (isovalerate transport via vectoral Co-A coupling)
   ATP [cytosol] + CoA [cytosol] + H+ [periplasm] + 3-Methylbutanoic acid [periplasm] → AMP [cytosol] + H+ [cytosol] + Diphosphate [cytosol] + Isovaleryl-CoA [cytosol]

19. Iron (II) transport via ABC system (GTP) (periplasm)
   GTP [cytosol] + H2O [cytosol] + Fe2+ [periplasm] → Fe2+ [cytosol] + GDP [cytosol] + H+ [cytosol] + Phosphate [cytosol]
   Genes: WP_038057765.1

20. Iron (III) transport via ABC system (GTP) (periplasm)
   GTP [cytosol] + H2O [cytosol] + Fe3+ [periplasm] → Fe3+ [cytosol] + GDP [cytosol] + H+ [cytosol] + Phosphate [cytosol]
   Genes: WP_038057765.1

21. Enterochelin transport2 via ABC system periplasm
   ATP [cytosol] + Enterochelin [cytosol] + H2O [cytosol] → ADP [cytosol] + H+ [cytosol] + Phosphate [cytosol] + Enterochelin [periplasm]

22. Formate transport via diffusion (cytoplasm to periplasm)
   Formate [cytosol] → Formate [periplasm]

23. D-glucuronate transport via proton symport, reversible (periplasm)
   D-Glucuronate [periplasm] + H+ [periplasm] ⇌ D-Glucuronate [cytosol] + H+ [cytosol]

24. 4-aminobutyrate/glutamate antiport (periplasm)
   4-Aminobutanoate [cytosol] + L-Glutamate [periplasm] ⇌ L-Glutamate [cytosol] + 4-Aminobutanoate [periplasm]

25. L-glutamate transport via proton symport, reversible (periplasm)
   L-Glutamate [periplasm] + H+ [periplasm] ⇌ L-Glutamate [cytosol] + H+ [cytosol]
   Genes: WP_051920515.1

26. Glycerol-3-phosphate : phosphate antiporter (periplasm)
   Phosphate [cytosol] + Glycerol 3-phosphate [periplasm] → Glycerol 3-phosphate [cytosol] + Phosphate [periplasm]

27. Guanine transport in via proton symport (periplasm)
   Guanine [periplasm] + H+ [periplasm] → Guanine [cytosol] + H+ [cytosol]

28. H2O transport via diffusion (periplasm)
   H2O [periplasm] ⇌ H2O [cytosol]
   Genes: none (spontaneous)

29. Hydrogen transport diffusion (periplasm)
   H2 [periplasm] ⇌ H2 [cytosol]
   Genes: none (spontaneous)

30. Hypoxanthine transport in via proton symport (periplasm)
   H+ [periplasm] + Hypoxanthine [periplasm] → H+ [cytosol] + Hypoxanthine [cytosol]

31. KDO(2)-lipid IV A transport via ABC system (periplasm)
   ATP [cytosol] + H2O [cytosol] + KDO(2)-lipid IV(A) [cytosol] → ADP [cytosol] + H+ [cytosol] + Phosphate [cytosol] + KDO(2)-lipid IV(A) [periplasm]
   Genes: WP_038056160.1

32. L-leucine reversible transport via proton symport (periplasm)
   H+ [periplasm] + L-Leucine [periplasm] ⇌ H+ [cytosol] + L-Leucine [cytosol]

33. Methanol reversible transport via diffusion (periplasm)
   Methanol [periplasm] ⇌ Methanol [cytosol]
   Genes: none (spontaneous)

34. Phosphatidate transport via ABC system (n-C12:0, periplasm)
   ATP [cytosol] + H2O [cytosol] + 1,2-didodecanoyl-sn-glycerol 3-phosphate [cytosol] → ADP [cytosol] + H+ [cytosol] + Phosphate [cytosol] + 1,2-didodecanoyl-sn-glycerol 3-phosphate [periplasm]
   Genes: WP_038056160.1

35. Phosphatidate transport via ABC system (n-C14:0, periplasm)
   ATP [cytosol] + H2O [cytosol] + 1,2-ditetradecanoyl-sn-glycerol 3-phosphate [cytosol] → ADP [cytosol] + H+ [cytosol] + Phosphate [cytosol] + 1,2-ditetradecanoyl-sn-glycerol 3-phosphate [periplasm]
   Genes: WP_038056160.1

36. Phosphatidate transport via ABC system (n-C16:0, periplasm)
   ATP [cytosol] + H2O [cytosol] + 1,2-dihexadecanoyl-sn-glycerol 3-phosphate [cytosol] → ADP [cytosol] + H+ [cytosol] + Phosphate [cytosol] + 1,2-dihexadecanoyl-sn-glycerol 3-phosphate [periplasm]
   Genes: WP_038056160.1

37. Phosphatidate transport via ABC system (n-C16:1, periplasm)
   ATP [cytosol] + H2O [cytosol] + 1,2-dihexadec-9-enoyl-sn-glycerol 3-phosphate [cytosol] → ADP [cytosol] + H+ [cytosol] + Phosphate [cytosol] + 1,2-dihexadec-9-enoyl-sn-glycerol 3-phosphate [periplasm]
   Genes: WP_038056160.1

38. Phosphatidate transport via ABC system (n-C18:0, periplasm)
   ATP [cytosol] + H2O [cytosol] + 1,2-dioctadecanoyl-sn-glycerol 3-phosphate [cytosol] → ADP [cytosol] + H+ [cytosol] + Phosphate [cytosol] + 1,2-dioctadecanoyl-sn-glycerol 3-phosphate [periplasm]
   Genes: WP_038056160.1

39. Phosphatidate transport via ABC system (n-C18:1, periplasm)
   ATP [cytosol] + H2O [cytosol] + 1,2-dioctadec-11-enoyl-sn-glycerol 3-phosphate [cytosol] → ADP [cytosol] + H+ [cytosol] + Phosphate [cytosol] + 1,2-dioctadec-11-enoyl-sn-glycerol 3-phosphate [periplasm]
   Genes: WP_038056160.1

40. Phosphatidylethanolamine transport via ABC system (n-C12:0, periplasm)
   ATP [cytosol] + H2O [cytosol] + Phosphatidylethanolamine (didodecanoyl, n-C12:0) [cytosol] → ADP [cytosol] + H+ [cytosol] + Phosphate [cytosol] + Phosphatidylethanolamine (didodecanoyl, n-C12:0) [periplasm]
   Genes: WP_038056160.1

41. Phosphatidylethanolamine transport via ABC system (n-C14:0, periplasm)
   ATP [cytosol] + H2O [cytosol] + Phosphatidylethanolamine (ditetradecanoyl, n-C14:0) [cytosol] → ADP [cytosol] + H+ [cytosol] + Phosphate [cytosol] + Phosphatidylethanolamine (ditetradecanoyl, n-C14:0) [periplasm]
   Genes: WP_038056160.1

42. Phosphatidylethanolamine transport via ABC system (n-C14:1, periplasm)
   ATP [cytosol] + H2O [cytosol] + Phosphatidylethanolamine (ditetradec-7-enoyl, n-C14:1) [cytosol] → ADP [cytosol] + H+ [cytosol] + Phosphate [cytosol] + Phosphatidylethanolamine (ditetradec-7-enoyl, n-C14:1) [periplasm]
   Genes: WP_038056160.1

43. Phosphatidylethanolamine transport via ABC system (n-C16:0, periplasm)
   ATP [cytosol] + H2O [cytosol] + Phosphatidylethanolamine (dihexadecanoyl, n-C16:0) [cytosol] → ADP [cytosol] + H+ [cytosol] + Phosphate [cytosol] + Phosphatidylethanolamine (dihexadecanoyl, n-C16:0) [periplasm]
   Genes: WP_038056160.1

44. Phosphatidylethanolamine transport via ABC system (n-C16:1, periplasm)
   ATP [cytosol] + H2O [cytosol] + Phosphatidylethanolamine (dihexadec-9enoyl, n-C16:1) [cytosol] → ADP [cytosol] + H+ [cytosol] + Phosphate [cytosol] + Phosphatidylethanolamine (dihexadec-9enoyl, n-C16:1) [periplasm]
   Genes: WP_038056160.1

45. Phosphatidylethanolamine transport via ABC system (n-C18:0, periplasm)
   ATP [cytosol] + H2O [cytosol] + Phosphatidylethanolamine (dioctadecanoyl, n-C18:0) [cytosol] → ADP [cytosol] + H+ [cytosol] + Phosphate [cytosol] + Phosphatidylethanolamine (dioctadecanoyl, n-C18:0) [periplasm]
   Genes: WP_038056160.1

46. Phosphatidylethanolamine transport via ABC system (n-C18:1, periplasm)
   ATP [cytosol] + H2O [cytosol] + Phosphatidylethanolamine (dioctadec-11-enoyl, n-C18:1) [cytosol] → ADP [cytosol] + H+ [cytosol] + Phosphate [cytosol] + Phosphatidylethanolamine (dioctadec-11-enoyl, n-C18:1) [periplasm]
   Genes: WP_038056160.1

47. Phosphatidylglycerol transport via ABC system (n-C12:0, periplasm)
   ATP [cytosol] + H2O [cytosol] + Phosphatidylglycerol (didodecanoyl, n-C12:0) [cytosol] → ADP [cytosol] + H+ [cytosol] + Phosphate [cytosol] + Phosphatidylglycerol (didodecanoyl, n-C12:0) [periplasm]
   Genes: WP_038056160.1

48. Phosphatidylglycerol transport via ABC system (n-C14:0, periplasm)
   ATP [cytosol] + H2O [cytosol] + Phosphatidylglycerol (ditetradecanoyl, n-C14:0) [cytosol] → ADP [cytosol] + H+ [cytosol] + Phosphate [cytosol] + Phosphatidylglycerol (ditetradecanoyl, n-C14:0) [periplasm]
   Genes: WP_038056160.1

49. Phosphatidylglycerol transport via ABC system (n-C14:1, periplasm)
   ATP [cytosol] + H2O [cytosol] + Phosphatidylglycerol (ditetradec-7-enoyl, n-C14:1) [cytosol] → ADP [cytosol] + H+ [cytosol] + Phosphate [cytosol] + Phosphatidylglycerol (ditetradec-7-enoyl, n-C14:1) [periplasm]
   Genes: WP_038056160.1

50. Phosphatidylglycerol transport via ABC system (n-C16:0, periplasm)
   ATP [cytosol] + H2O [cytosol] + Phosphatidylglycerol (dihexadecanoyl, n-C16:0) [cytosol] → ADP [cytosol] + H+ [cytosol] + Phosphate [cytosol] + Phosphatidylglycerol (dihexadecanoyl, n-C16:0) [periplasm]
   Genes: WP_038056160.1

51. Phosphatidylglycerol transport via ABC system (n-C16:1, periplasm)
   ATP [cytosol] + H2O [cytosol] + Phosphatidylglycerol (dihexadec-9-enoyl, n-C16:1) [cytosol] → ADP [cytosol] + H+ [cytosol] + Phosphate [cytosol] + Phosphatidylglycerol (dihexadec-9-enoyl, n-C16:1) [periplasm]
   Genes: WP_038056160.1

52. Phosphatidylglycerol transport via ABC system (n-C18:0, periplasm)
   ATP [cytosol] + H2O [cytosol] + Phosphatidylglycerol (dioctadecanoyl, n-C18:0) [cytosol] → ADP [cytosol] + H+ [cytosol] + Phosphate [cytosol] + Phosphatidylglycerol (dioctadecanoyl, n-C18:0) [periplasm]
   Genes: WP_038056160.1

53. Phosphatidylglycerol transport via ABC system (n-C18:1, periplasm)
   ATP [cytosol] + H2O [cytosol] + Phosphatidylglycerol (dioctadec-11-enoyl, n-C18:1) [cytosol] → ADP [cytosol] + H+ [cytosol] + Phosphate [cytosol] + Phosphatidylglycerol (dioctadec-11-enoyl, n-C18:1) [periplasm]
   Genes: WP_038056160.1

54. Phosphatidylglycerophosphate transport via ABC system (n-C12:0, periplasm)
   ATP [cytosol] + H2O [cytosol] + Phosphatidylglycerophosphate (didodecanoyl, n-C12:0) [cytosol] → ADP [cytosol] + H+ [cytosol] + Phosphate [cytosol] + Phosphatidylglycerophosphate (didodecanoyl, n-C12:0) [periplasm]
   Genes: WP_038056160.1

55. Phosphatidylglycerophosphate transport via ABC system (n-C14:0, periplasm)
   ATP [cytosol] + H2O [cytosol] + Phosphatidylglycerophosphate (ditetradecanoyl, n-C14:0) [cytosol] → ADP [cytosol] + H+ [cytosol] + Phosphate [cytosol] + Phosphatidylglycerophosphate (ditetradecanoyl, n-C14:0) [periplasm]
   Genes: WP_038056160.1

56. Phosphatidylglycerophosphate transport via ABC system (n-C14:1, periplasm)
   ATP [cytosol] + H2O [cytosol] + Phosphatidylglycerophosphate (ditetradec-7-enoyl, n-C14:1) [cytosol] → ADP [cytosol] + H+ [cytosol] + Phosphate [cytosol] + Phosphatidylglycerophosphate (ditetradec-7-enoyl, n-C14:1) [periplasm]
   Genes: WP_038056160.1

57. Phosphatidylglycerophosphate transport via ABC system (n-C16:0, periplasm)
   ATP [cytosol] + H2O [cytosol] + Phosphatidylglycerophosphate (dihexadecanoyl, n-C16:0) [cytosol] → ADP [cytosol] + H+ [cytosol] + Phosphate [cytosol] + Phosphatidylglycerophosphate (dihexadecanoyl, n-C16:0) [periplasm]
   Genes: WP_038056160.1

58. Phosphatidylglycerophosphate transport via ABC system (n-C16:1, periplasm)
   ATP [cytosol] + H2O [cytosol] + Phosphatidylglycerophosphate (dihexadec-9-enoyl, n-C16:1) [cytosol] → ADP [cytosol] + H+ [cytosol] + Phosphate [cytosol] + Phosphatidylglycerophosphate (dihexadec-9-enoyl, n-C16:1) [periplasm]
   Genes: WP_038056160.1

59. Phosphatidylglycerophosphate transport via ABC system (n-C18:0, periplasm)
   ATP [cytosol] + H2O [cytosol] + Phosphatidylglycerophosphate (dioctadecanoyl, n-C18:0) [cytosol] → ADP [cytosol] + H+ [cytosol] + Phosphate [cytosol] + Phosphatidylglycerophosphate (dioctadecanoyl, n-C18:0) [periplasm]
   Genes: WP_038056160.1

60. Phosphatidylglycerophosphate transport via ABC system (n-C18:1, periplasm)
   ATP [cytosol] + H2O [cytosol] + Phosphatidylglycerophosphate (dioctadec-11-enoyl, n-C18:1) [cytosol] → ADP [cytosol] + H+ [cytosol] + Phosphate [cytosol] + Phosphatidylglycerophosphate (dioctadec-11-enoyl, n-C18:1) [periplasm]
   Genes: WP_038056160.1

61. Na+/Propionate symporter (periplasm)
   Sodium [periplasm] + Propionate (n-C3:0) [periplasm] → Sodium [cytosol] + Propionate (n-C3:0) [cytosol]

62. Pyruvate transport via sodium symport
   Sodium [periplasm] + Pyruvate [periplasm] → Sodium [cytosol] + Pyruvate [cytosol]

63. Toluene transport via diffusion
   Toluene [periplasm] ⇌ Toluene [cytosol]

64. UHBZ1t LPAREN pp RPAREN
   H+ [periplasm] + 4-Hydroxybenzoate [periplasm] ⇌ 4-Hydroxybenzoate [cytosol] + H+ [cytosol]

65. L-valine reversible transport via proton symport (periplasm)
   H+ [periplasm] + L-Valine [periplasm] ⇌ H+ [cytosol] + L-Valine [cytosol]

66. Indole transport via proton symport, irreversible (periplasm)
   H+ [cytosol] + Indole [cytosol] → H+ [periplasm] + Indole [periplasm]
   Genes: WP_038056812.1 or (WP_038056812.1 and WP_038056814.1)

67. Indole transport via proton symport, reversible (periplasm)
   H+ [periplasm] + Indole [periplasm] ⇌ H+ [cytosol] + Indole [cytosol]

Genes: WP_038055066.1, WP_038055644.1, WP_038057568.1, WP_038057570.1, WP_051920369.1, WP_051920515.1, WP_038057191.1, WP_038057765.1, WP_038056812.1, WP_038056814.1, WP_038056160.1